Virion - Hepatitis viruses - Argentina anserina (silverweed cinquefoil)
KEGG pathway aans03272
Organism: Argentina anserina (silverweed cinquefoil) (Eukaryotes > Plants > Eudicots > Rose family)
Projected from a reference pathway through KEGG orthologs, so not all of it need apply to this organism.
Only part of this genome's gene assignments is listed here.
Class: Genetic Information Processing > Information processing in viruses

[Genes]
- 126804055: dipeptidyl-peptidase 4 [K01278; EC 3.4.14.5]
- 126790637: protein ELC-like [K12183]
- 126782923: vacuolar protein sorting-associated protein 32 homolog 2-like [K12194]
- 126794812: vacuolar protein sorting-associated protein 32 homolog 2 [K12194]
- 126795154: vacuolar protein sorting-associated protein 32 homolog 2-like [K12194]
- 126787630: protein SUPPRESSOR OF K(+) TRANSPORT GROWTH DEFECT 1-like isoform X1 [K12196]
- 126794233: ESCRT-related protein CHMP1B [K12197]
- 126791720: vacuolar-sorting protein BRO1 [K12200]
- 126803030: LOW QUALITY PROTEIN: uncharacterized protein LOC126803030 [K15053]
